A KEGG organism pathway
Organism: Flavobacterium okayamense (Prokaryotes > Bacteria > Bacteroidota > Flavobacterium)
The steps and any description are KEGG's general ones. This genome's genes are matched to them by orthology.
Only part of this genome's gene assignments is listed here.

Reaction sequence 1 (genes listed for only part of it):
1. L-Tyrosine <=> 3-(4-Hydroxyphenyl)pyruvate. L-Tyrosine + 2-Oxoglutarate <=> 3-(4-Hydroxyphenyl)pyruvate + L-Glutamate (R00734, EC 2.6.1.1, 2.6.1.9). Catalysed by aspartate aminotransferase: aspC1 (KK2020170_03010), aspC2 (KK2020170_16060); histidinol-phosphate aminotransferase: hisC (KK2020170_16360).
2. 3-(4-Hydroxyphenyl)pyruvate => Homogentisate. 3-(4-Hydroxyphenyl)pyruvate + Oxygen <=> Homogentisate + CO2 (R02521, EC 1.13.11.27). Catalysed by 4-hydroxyphenylpyruvate dioxygenase: hppD (KK2020170_05710).
3. Homogentisate => 4-Maleylacetoacetate. Homogentisate + Oxygen <=> 4-Maleylacetoacetate (R02519, EC 1.13.11.5). Catalysed by homogentisate 1,2-dioxygenase: hmgA (KK2020170_05720).
4. 4-Maleylacetoacetate => 4-Fumarylacetoacetate. Reaction R03181.
5. 4-Fumarylacetoacetate => Acetoacetate + Fumarate. Acetoacetate + Fumarate <=> 4-Fumarylacetoacetate + H2O (R01364, EC 3.7.1.2). Catalysed by fumarylacetoacetase: fahA (KK2020170_23360).

Further reactions:
- 2,5-Dihydroxybenzoate => Maleylpyruvate. 2,5-Dihydroxybenzoate + Oxygen <=> Maleylpyruvate (R02656, EC 1.13.11.4). Catalysed by gentisate 1,2-dioxygenase: KK2020170_19770.

This pathway is Tyrosine metabolism - Flavobacterium okayamense.
KEGG pathway fok00350
Class: Metabolism > Amino acid metabolism
